Organism: Trichomalopsis sarcophagae. Proteins placed by automatic annotation (unreviewed entries).

Other members. Genes: TSAR_013644 (A0A232EWA8), TSAR_006528 (A0A232FEY2)

Pathway: sulfur metabolism (energy metabolism) in Trichomalopsis sarcophagae.
